AMP biosynthesis via de novo pathway in Methylorubrum populi BJ001

Class: Purine metabolism. Proteins placed by automatic annotation (unreviewed entries).

Sub-pathway: AMP from IMP
Step 2 of 2: adenylosuccinate lyase (EC 4.3.2.2). Genes: Mpop_0937 (B1Z959)
  (2S)-2-[5-amino-1-(5-phospho-beta-D-ribosyl)imidazole-4-carboxamido]succinate = 5-amino-1-(5-phospho-beta-D-ribosyl)imidazole-4-carboxamide + fumarate [RHEA:23920]
  N(6)-(1,2-dicarboxyethyl)-AMP = fumarate + AMP [RHEA:16853]
